A KEGG organism pathway
Organism: Plasmodium reichenowi (Eukaryotes > Protists > Alveolates > Apicomplexans)
Projected from a reference pathway through KEGG orthologs, so not all of it need apply to this organism.

[Interactions and regulation (reference wiring, genes placed by orthology)]
PRSY57_1230000 [SEC13]/PRSY57_0213000 [SEC31] binds PRSY57_0821900 [SEC23]/PRSY57_1360000 [SEC24] and PRSY57_0414300 [SAR1].
PRSY57_1122400 [ERO1L] activates PRSY57_0827200 [PDIA1]/PRSY57_1132500 [PDIA6].
PRSY57_0011700 [NSFL1C] binds PRSY57_0617800 [VCP].
PRSY57_0506900 [NPLOC4] binds PRSY57_0617800 [VCP] and PRSY57_0914500 [UFD1]/PRSY57_0523900 [UFD1]/PRSY57_1417300 [UFD1].

[Genes]
PRSY57_1345100: protein transport protein SEC61 subunit alpha, putative [K10956]
PRSY57_0821100: protein transport protein SEC61 subunit beta, putative [K09481]
PRSY57_0208900: secretory complex protein 61 gamma subunit [K07342]
PRSY57_1437400: secretory complex protein 62 [K12275]
PRSY57_1317800: translocation protein SEC63, putative [K09540]
PRSY57_0723600: hypothetical protein [K12668]
PRSY57_0917600: dolichyl-diphosphooligosaccharide--protein glycosyltransferase, putative [K12670]
PRSY57_1115000: oligosaccharyl transferase STT3 subunit, putative [K07151; EC 2.4.99.18]
PRSY57_1343200: heat shock protein 110, putative [K09486]
PRSY57_0915900: heat shock protein 70 [K09490; EC 5.6.1.10]
PRSY57_1221600: endoplasmin, putative [K09487]
PRSY57_0414300: small GTP-binding protein sar1 [K07953; EC 3.6.5.-]
PRSY57_1230000: protein transport protein SEC13, putative [K14004]
PRSY57_0213000: protein transport protein SEC31 [K14005]
PRSY57_0821900: protein transport protein SEC23 [K14006]
PRSY57_1360000: protein transport protein Sec24A, putative [K14007]
PRSY57_0827200: protein disulfide isomerase, putative [K09580; EC 5.3.4.1]
PRSY57_1132500: protein disulfide isomerase [K09584; EC 5.3.4.1]
PRSY57_1122400: endoplasmic reticulum oxidoreductin, putative [K10950; EC 1.8.4.-]
PRSY57_1031800: DER1-like protein, putative [K13989]
PRSY57_1467700: derlin-1, putative [K13989]
PRSY57_0011700: ubiquitin regulatory protein, putative [K14012]
PRSY57_0617800: cell division cycle protein 48-like protein [K13525]
PRSY57_0506900: nuclear protein localization protein 4, putative [K14015]
PRSY57_0914500: ubiquitin fusion degradation protein 1, putative [K14016]
PRSY57_0523900: ubiquitin fusion degradation protein UFD1, putative [K14016]
PRSY57_1417300: ubiquitin fusion degradation protein UFD1, putative [K14016]
PRSY57_0830900: heat shock protein 70, putative [K03283]
PRSY57_0818200: heat shock protein 70 [K03283]
PRSY57_1437200: HSP40, subfamily A, putative [K09503]
PRSY57_1135200: DnaJ protein, putative [K09518]
PRSY57_0706600: heat shock protein 90 [K04079]
PRSY57_1303500: small heat shock protein, putative [K13993]
PRSY57_1011100: DNA repair protein RAD23, putative [K10839]
PRSY57_1111900: ubiquitin domain-containing protein DSK2, putative [K04523]
PRSY57_1226100: ataxin-3, putative [K11863; EC 3.4.22.-]
PRSY57_0724800: eukaryotic translation initiation factor 2 alpha subunit, putative [K03237]
PRSY57_0919000: ubiquitin-conjugating enzyme, putative [K10575; EC 2.3.2.23]
PRSY57_1421800: ERAD-associated E3 ubiquitin-protein ligase HRD1, putative [K10601; EC 2.3.2.27]
PRSY57_0705900: E3 ubiquitin-protein ligase, putative [K09561; EC 2.3.2.27]
PRSY57_0318400: E3 ubiquitin-protein ligase RBX1, putative [K03868; EC 2.3.2.32]
PRSY57_0810300: cullin-1, putative [K03347]

[Compounds on the reference map, across all species]
Calcium cation; (Glc)3 (GlcNAc)2 (Man)9 (Asn)1; (Glc)1 (GlcNAc)2 (Man)9 (Asn)1; (GlcNAc)2 (Man)9 (Asn)1; (GlcNAc)2 (Man)5 (Asn)1; (GlcNAc)2 (Man)8 (Asn)1

Name of this pathway: Protein processing in endoplasmic reticulum - Plasmodium reichenowi
KEGG pathway prei04141
Class: Genetic Information Processing > Folding, sorting and degradation

The endoplasmic reticulum (ER) is a subcellular organelle where proteins are folded with the help of lumenal chaperones. Newly synthesized peptides enter the ER via the sec61 pore and are glycosylated. Correctly folded proteins are packaged into transport vesicles that shuttle them to the Golgi complex. Misfolded proteins are retained within the ER lumen in complex with molecular chaperones. Proteins that are terminally misfolded bind to BiP and are directed toward degradation through the proteasome in a process called ER-associated degradation (ERAD). Accumulation of misfolded proteins in the ER causes ER stress and activates a signaling pathway called the unfolded protein response (UPR). In certain severe situations, however, the protective mechanisms activated by the UPR are not sufficient to restore normal ER function and cells die by apoptosis.

[Related pathways]
N-Glycan biosynthesis; Proteasome; Protein export
